Organism: Cystobacter fuscus DSM 2262. Proteins placed by automatic annotation (unreviewed entries).

Sub-pathway: IMP from hypoxanthine
Step 1 of 1: hypoxanthine phosphoribosyltransferase (EC 2.4.2.8). Genes: D187_008553 (S9PDA6)
  GMP + diphosphate = guanine + 5-phospho-alpha-D-ribose 1-diphosphate [RHEA:25424]
  IMP + diphosphate = hypoxanthine + 5-phospho-alpha-D-ribose 1-diphosphate [RHEA:17973]

Pathway: IMP biosynthesis via salvage pathway (purine metabolism) in Cystobacter fuscus DSM 2262.
